# Protein translocation > chloroplast > inner envelope TIC translocation system > TIC-20 complex

Organism: Arabidopsis thaliana
Source: MapMan bin assignment (PLAZA 5.0)

Protein translocation > chloroplast > inner envelope TIC translocation system > TIC-20 complex > component Tic20-I/IV (3):
- AT1G04945 (HIT-type Zinc finger family protein)
- Tic20-I (translocon at the inner envelope membrane of chloroplasts 20)
- Tic20-IV (translocon at the inner envelope membrane of chloroplasts 20-IV)

Protein translocation > chloroplast > inner envelope TIC translocation system > TIC-20 complex > component Tic214 (1):
ycf1

Protein translocation > chloroplast > inner envelope TIC translocation system > TIC-20 complex > component Tic100 (1):
- emb1211 (MORN (Membrane Occupation and Recognition Nexus) repeat-containing protein)

Protein translocation > chloroplast > inner envelope TIC translocation system > TIC-20 complex > component Tic56 (1):
AT5G01590

Identifier: 23.1.3.1
Parent bin: Protein translocation > chloroplast > inner envelope TIC translocation system
Child terms with annotated genes: Protein translocation > chloroplast > inner envelope TIC translocation system > TIC-20 complex > component Tic20-I/IV (3); Protein translocation > chloroplast > inner envelope TIC translocation system > TIC-20 complex > component Tic214 (1); Protein translocation > chloroplast > inner envelope TIC translocation system > TIC-20 complex > component Tic100 (1); Protein translocation > chloroplast > inner envelope TIC translocation system > TIC-20 complex > component Tic56 (1)
